Organism: Solanum tuberosum
Source: MapMan bin assignment (Mercator4 v7, UniTato)

Genes assigned to this bin (3):
- Soltu.DM.09G006560
- Soltu.DM.06G005120
- Soltu.DM.06G005130

MapMan bin: 9 > 4 > 1
Identifier: 9.4.1
Parent bin: Redox homeostasis > ascorbate-based redox regulation
